Secondary metabolism

Organism: Eragrostis tef
Source: Plant Reactome R-ETE-2744344; GO: secondary metabolite biosynthetic process (GO:0044550)

Inferred computationally, by protein orthology, from the curated rice pathway; names of forms and residue numbers follow that pathway's proteins.

Part of: Metabolism and regulation
Child pathways:
- 13-LOX and 13-HPL pathway
- Anthocyanin biosynthesis (delphinidin 3-O-glucoside)
- Anthocyanin biosynthesis (pelargonidin 3-O-glucoside, cyanidin 3-O-glucoside)
- Carotenoid biosynthesis
- Coumarin biosynthesis (via 2-coumarate)
- Divinyl ether biosynthesis II (13-LOX)
- Ent-kaurene biosynthesis
- Flavonoid biosynthesis
- Galactosylcyclitol biosynthesis
- Geranylgeranyldiphosphate biosynthesis II (plastidic)
- Hydroxycinnamic acid serotonin amides biosynthesis
- Kievitone biosynthesis
- Lactucaxanthin biosynthesis
- Leucodelphinidin biosynthesis
- Leucopelargonidin and leucocyanidin biosynthesis
- Linear furanocoumarin biosynthesis
- Lycopene catabolism
- Mevalonate pathway
- Momilactone biosynthesis
- Monoterpene biosynthesis
- Myo-inositol biosynthesis
- Oleoresin monoterpene volatiles biosynthesis
- Oryzalide A biosynthesis
- Phaseic acid biosynthesis
- Phenylpropanoid biosynthesis, initial reactions
- Phenylpropanoid biosynthesis
- Phytic acid biosynthesis
- Phytyl-PP biosynthesis
- Pinobanksin biosynthesis
- Polyisoprenoid biosynthesis
- Resveratrol biosynthesis
- Salicylate biosynthesis
- Secologanin and strictosidine biosynthesis
- Sterol biosynthesis
- Suberin biosynthesis
- Tricin biosynthesis
- UDP-N-acetylgalactosamine biosynthesis
- Wighteone and luteone biosynthesis

Participating genes (sub-pathways included) (261): Et_10A_000411, Et_10A_000679, Et_10A_000682, Et_10A_000876, Et_10A_001000, Et_10A_001132, Et_10A_001425, Et_10B_002717, Et_10B_002828, Et_10B_002847, Et_10B_003138, Et_10B_003291, Et_10B_003329, Et_10B_003470, Et_10B_004143, Et_1A_004588, Et_1A_004969, Et_1A_005250, Et_1A_005332, Et_1A_005484, Et_1A_005649, Et_1A_005778, Et_1A_005780, Et_1A_006066, Et_1A_006136, Et_1A_006184, Et_1A_006274, Et_1A_006576, Et_1A_006793, Et_1A_006817, Et_1A_006959, Et_1A_007128, Et_1A_007494, Et_1A_007526, Et_1A_007758, Et_1A_008246, Et_1A_008281, Et_1A_008624, Et_1A_008649, Et_1A_008802, Et_1A_008875, Et_1A_008959, Et_1A_009452, Et_1A_009583, Et_1B_009711, Et_1B_009994, Et_1B_010221, Et_1B_010370, Et_1B_010541, Et_1B_010672, Et_1B_010879, Et_1B_010946, Et_1B_011028, Et_1B_011196, Et_1B_011269, Et_1B_011440, Et_1B_011646, Et_1B_011666, Et_1B_011776, Et_1B_011927, Et_1B_012302, Et_1B_012345, Et_1B_013037, Et_1B_013066, Et_1B_013087, Et_1B_013364, Et_1B_013436, Et_1B_013603, Et_1B_013696, Et_1B_013801, Et_1B_014172, Et_1B_014265, Et_1B_014400, Et_1B_014403, Et_1B_014433, Et_2A_015420, Et_2A_015421, Et_2A_015450, Et_2A_015717, Et_2A_016008, Et_2A_016149, Et_2A_016168, Et_2A_016410, Et_2A_016682, Et_2A_016711, Et_2A_016718, Et_2A_016989, Et_2A_017298, Et_2A_017530, Et_2A_018252, Et_2A_018458, Et_2B_019595, Et_2B_019596, Et_2B_019598, Et_2B_019600, Et_2B_019629, Et_2B_019847, Et_2B_020107, Et_2B_020253, Et_2B_020271, Et_2B_020698, Et_2B_020745, Et_2B_020757, Et_2B_021357, Et_2B_021541, Et_2B_022295, Et_2B_022520, Et_2B_022552, Et_3A_023492, Et_3A_023626, Et_3A_023866, Et_3A_023922, Et_3A_024751, Et_3A_024812, Et_3A_024923, Et_3A_025970, Et_3A_026081, Et_3A_026109, Et_3A_026120, Et_3A_026803, Et_3B_027527, Et_3B_027969, Et_3B_028289, Et_3B_028333, Et_3B_028385, Et_3B_028892, Et_3B_029152, Et_3B_029208, Et_3B_029304, Et_3B_030328, Et_3B_030444, Et_3B_030484, Et_3B_030493, Et_3B_030882, Et_4A_032002, Et_4A_032005, Et_4A_032006, Et_4A_032522, Et_4A_032861, Et_4A_033076, Et_4A_033560, Et_4A_033669, Et_4A_033824, Et_4A_034194, Et_4A_034488, Et_4A_034531, Et_4A_034559, Et_4A_034577, Et_4A_034758, Et_4A_034903, Et_4A_035292, Et_4A_035476, Et_4B_036219, Et_4B_036223, Et_4B_036774, Et_4B_037242, Et_4B_037821, Et_4B_037972, Et_4B_038342, Et_4B_038628, Et_4B_038660, Et_4B_038694, Et_4B_038712, Et_4B_038909, Et_4B_039015, Et_4B_039443, Et_4B_039581, Et_4B_039616, Et_4B_039998, Et_5A_040491, Et_5A_040915, Et_5A_040934, Et_5A_041254, Et_5A_041365, Et_5A_041700, Et_5A_041936, Et_5A_042267, Et_5B_043589, Et_5B_043597, Et_5B_043922, Et_5B_044322, Et_5B_044437, Et_5B_044594, Et_5B_044939, Et_5B_045434, Et_6A_046197, Et_6A_046239, Et_6A_046240, Et_6A_046249, Et_6A_046252, Et_6A_046339, Et_6A_046644, Et_6A_046709, Et_6A_046818, Et_6A_047002, Et_6A_047190, Et_6A_048054, Et_6B_048349, Et_6B_048752, Et_6B_049441, Et_6B_050127, Et_7A_050580, Et_7A_050687, Et_7A_050728, Et_7A_051169, Et_7A_051299, Et_7A_051324, Et_7A_052546, Et_7A_052738, Et_7A_053178, Et_7B_053286, Et_7B_053864, Et_7B_053899, Et_7B_054052, Et_7B_054070, Et_7B_055255, Et_7B_055505, Et_7B_055679, Et_7B_055946, Et_7B_055947, Et_7B_056011, Et_8A_056826, Et_8A_056828, Et_8A_056829, Et_8A_056931, Et_8A_057212, Et_8A_057214, Et_8A_057491, Et_8A_057718, Et_8A_058043, Et_8A_058153, Et_8A_058245, Et_8B_058726, Et_8B_059201, Et_8B_059202, Et_8B_059294, Et_8B_059571, Et_8B_059576, Et_8B_059793, Et_8B_060072, Et_8B_060404, Et_9A_061415, Et_9A_061447, Et_9A_061454, Et_9A_061814, Et_9A_061853, Et_9A_062163, Et_9A_062273, Et_9A_062826, Et_9A_062905, Et_9A_063528, Et_9A_063529, Et_9B_064025, Et_9B_064391, Et_9B_064425, Et_9B_064694, Et_9B_065446, Et_9B_065710, Et_9B_065849, Et_9B_065966, Et_9B_066141